L-lysine biosynthesis via AAA pathway in Obba rivulosa

Class: Amino-acid biosynthesis. Proteins placed by automatic annotation (unreviewed entries).

Sub-pathway: L-alpha-aminoadipate from 2-oxoglutarate
Step 1 of 5: homocitrate synthase (EC 2.3.3.14). Genes: OBBRIDRAFT_788339 (A0A8E2J663)
  acetyl-CoA + 2-oxoglutarate + H2O = (2R)-homocitrate + CoA + H(+) [RHEA:12929]
Step 3 of 5: homoaconitate hydratase (EC 4.2.1.36). Genes: OBBRIDRAFT_755094 (A0A8E2DJE1)
  (2R,3S)-homoisocitrate = cis-homoaconitate + H2O [RHEA:15485]

Sub-pathway: L-lysine from L-alpha-aminoadipate (fungal route)
Step 1 of 3: L-aminoadipate-semialdehyde dehydrogenase (EC 1.2.1.31); L-2-aminoadipate reductase (EC 1.2.1.95). Genes: OBBRIDRAFT_885157 (A0A8E2DQJ9)
  (S)-2-amino-6-oxohexanoate + NADP(+) + H2O = L-2-aminoadipate + NADPH + 2 H(+) [RHEA:12304]
  (S)-2-amino-6-oxohexanoate + NAD(+) + H2O = L-2-aminoadipate + NADH + 2 H(+) [RHEA:12308]
  (S)-2-amino-6-oxohexanoate + AMP + diphosphate + NADP(+) = L-2-aminoadipate + NADPH + ATP + H(+) [RHEA:46936]
Step 3 of 3: saccharopine dehydrogenase (NAD(+), L-lysine-forming) (EC 1.5.1.7). Genes: OBBRIDRAFT_765404 (A0A8E2DVX4)
  L-saccharopine + NAD(+) + H2O = L-lysine + 2-oxoglutarate + NADH + H(+) [RHEA:12440]
